Glycogen biosynthesis in Enterobacter cloacae subsp. cloacae ATCC 13047

Class: Glycan biosynthesis. Proteins placed by automatic annotation (unreviewed entries).

Member: glucose-1-phosphate adenylyltransferase (EC 2.7.7.27). Genes: glgC (ECL_04792, A0A0H3CSU4)
  alpha-D-glucose 1-phosphate + ATP + H(+) = ADP-alpha-D-glucose + diphosphate [RHEA:12120]
Member: starch synthase (EC 2.4.1.21). Genes: glgA (ECL_04791, A0A0H3CST7)
  [(1->4)-alpha-D-glucosyl](n) + ADP-alpha-D-glucose = [(1->4)-alpha-D-glucosyl](n+1) + ADP + H(+) [RHEA:18189]
Other members. Genes: glgB (ECL_04794, A0A0H3CQR9)
